Organism: Frigoriflavimonas asaccharolytica. Proteins placed by automatic annotation (unreviewed entries).

Sub-pathway: FMN from riboflavin (ATP route)
Step 1 of 1: riboflavin kinase (EC 2.7.1.26); FAD synthase (EC 2.7.7.2). Genes: HNQ03_001915 (A0A8J8K5I9)
  riboflavin + ATP = FMN + ADP + H(+) [RHEA:14357]
  FMN + ATP + H(+) = FAD + diphosphate [RHEA:17237]

Pathway: FMN biosynthesis (cofactor biosynthesis) in Frigoriflavimonas asaccharolytica.
